# Protein biosynthesis > ribosome biogenesis > small ribosomal subunit (SSU) > SSU proteome > component RPS13

Organism: Actinidia chinensis
Source: MapMan bin assignment (PLAZA 5.0)

Genes assigned to this bin (5):
Actinidia13560 Actinidia25030 Actinidia31400 Actinidia31791 Actinidia33473

Identifier: 17.1.3.1.14
Parent bin: Protein biosynthesis > ribosome biogenesis > small ribosomal subunit (SSU) > SSU proteome
